L-kynurenine degradation in Taibaiella soli

Class: Amino-acid degradation. Proteins placed by automatic annotation (unreviewed entries).

Sub-pathway: L-alanine and anthranilate from L-kynurenine
Step 1 of 1: kynureninase (EC 3.7.1.3). Genes: kynU (DN068_02460, A0A2W2C2X6)
  L-kynurenine + H2O = anthranilate + L-alanine + H(+) [RHEA:16813]
  3-hydroxy-L-kynurenine + H2O = 3-hydroxyanthranilate + L-alanine + H(+) [RHEA:25143]
